Fatty acid beta-oxidation in Globicatella sulfidifaciens DSM 15739

Class: Lipid metabolism. Proteins placed by automatic annotation (unreviewed entries).

Member: 3-hydroxyacyl-CoA dehydrogenase (EC 1.1.1.35). Genes: SAMN02746011_00389 (A0A1T4JTS2)
  a (3S)-3-hydroxyacyl-CoA + NAD(+) = a 3-oxoacyl-CoA + NADH + H(+) [RHEA:22432]
